EMBL GEMs Streptomyces aurantiacus NRRL ISP 5412: Nucleotides and nucleic acids
Organism: Streptomyces aurantiacus NRRL ISP 5412
4 reactions and 1 gene.
The model file names no subsystems; reactions are grouped by the subsystem or pathway that their identifiers have in BiGG, VMH, KEGG or MetaCyc, so a group may be only a fragment of its pathway.

- H2O + 3'-AMP -> Adenosine + Phosphate in the cytosol. 3  nucleotidase  3  AMP (EC 3.1.3.6), encoded by WP_055518992.1.
- H2O + 3'-UMP -> Phosphate + Uridine in the cytosol. 3  nucleotidase  3  UMP (EC 3.1.3.6), encoded by WP_055518992.1.
- H2O + 3'-cmp -> Cytidine + Phosphate in the cytosol. 3  nucleotidase  3  cMP (EC 3.1.3.6), encoded by WP_055518992.1.
- H2O + 3'-GMP -> Guanosine + Phosphate in the cytosol. 3  nucleotidase  guanosine 3  phosphate (EC 3.1.3.6), encoded by WP_055518992.1.